NAD(+) biosynthesis in Triticum urartu

Class: Cofactor biosynthesis. Proteins placed by automatic annotation (unreviewed entries).

Sub-pathway: iminoaspartate from L-aspartate (oxidase route)
Step 1 of 1: L-aspartate oxidase (EC 1.4.3.16). Genes: LOC125517583 (M8AD30)
  L-aspartate + O2 = iminosuccinate + H2O2 [RHEA:25876]
